Organism: Sphingomonas aurantiaca. Proteins placed by automatic annotation (unreviewed entries).

Sub-pathway: isopentenyl diphosphate from 1-deoxy-D-xylulose 5-phosphate
Step 1 of 6: 1-deoxy-D-xylulose-5-phosphate reductoisomerase (EC 1.1.1.267). Genes: dxr (C8J26_2366, A0A2T5GMV8)
  2-C-methyl-D-erythritol 4-phosphate + NADP(+) = 1-deoxy-D-xylulose 5-phosphate + NADPH + H(+) [RHEA:13717]
Step 3 of 6: 4-(cytidine 5'-diphospho)-2-C-methyl-D-erythritol kinase (EC 2.7.1.148). Genes: ispE (C8J26_1293, A0A2T5GNT5)
  4-CDP-2-C-methyl-D-erythritol + ATP = 4-CDP-2-C-methyl-D-erythritol 2-phosphate + ADP + H(+) [RHEA:18437]
Step 4 of 6: 2-C-methyl-D-erythritol 2,4-cyclodiphosphate synthase (EC 4.6.1.12); 2-C-methyl-D-erythritol 4-phosphate cytidylyltransferase (EC 2.7.7.60). Genes: ispDF (C8J26_3334, A0A2T5GI71)
  4-CDP-2-C-methyl-D-erythritol 2-phosphate = 2-C-methyl-D-erythritol 2,4-cyclic diphosphate + CMP [RHEA:23864]
  2-C-methyl-D-erythritol 4-phosphate + CTP + H(+) = 4-CDP-2-C-methyl-D-erythritol + diphosphate [RHEA:13429]
Step 5 of 6: (E)-4-hydroxy-3-methylbut-2-enyl-diphosphate synthase (flavodoxin) (EC 1.17.7.3). Genes: ispG (C8J26_0500, A0A2T5GSB7)
  (2E)-4-hydroxy-3-methylbut-2-enyl diphosphate + oxidized [flavodoxin] + H2O + 2 H(+) = 2-C-methyl-D-erythritol 2,4-cyclic diphosphate + reduced [flavodoxin] [RHEA:43604]
Step 6 of 6: 4-hydroxy-3-methylbut-2-enyl diphosphate reductase (EC 1.17.7.4). Genes: ispH (C8J26_1014, A0A2T5GTT7)
  isopentenyl diphosphate + 2 oxidized [2Fe-2S]-[ferredoxin] + H2O = (2E)-4-hydroxy-3-methylbut-2-enyl diphosphate + 2 reduced [2Fe-2S]-[ferredoxin] + 2 H(+) [RHEA:24488]
  dimethylallyl diphosphate + 2 oxidized [2Fe-2S]-[ferredoxin] + H2O = (2E)-4-hydroxy-3-methylbut-2-enyl diphosphate + 2 reduced [2Fe-2S]-[ferredoxin] + 2 H(+) [RHEA:24825]

Pathway: isopentenyl diphosphate biosynthesis via DXP pathway (isoprenoid biosynthesis) in Sphingomonas aurantiaca.
